Valine, leucine and isoleucine degradation - Thermodesulfobacterium commune
KEGG pathway tcm00280
Organism: Thermodesulfobacterium commune (Prokaryotes > Bacteria > Thermodesulfobacteriota > Thermodesulfobacterium)
Derived from the reference map by orthology, which does not show that the pathway is active here.
Class: Metabolism > Amino acid metabolism

Reactions
- L-Leucine <=> 4-Methyl-2-oxopentanoate. L-Leucine + 2-Oxoglutarate <=> 4-Methyl-2-oxopentanoate + L-Glutamate (R01090, EC 2.6.1.42). Catalysed by branched-chain amino acid aminotransferase: HL41_03820.
- (S)-3-Hydroxyisobutyrate <=> (S)-Methylmalonate semialdehyde. (S)-3-Hydroxyisobutyrate + NAD+ <=> (S)-Methylmalonate semialdehyde + NADH + H+ (R05066, EC 1.1.1.31). Catalysed by 3-hydroxyisobutyrate dehydrogenase: HL41_02530.
- L-Valine <=> 3-Methyl-2-oxobutanoic acid. L-Valine + 2-Oxoglutarate <=> 3-Methyl-2-oxobutanoic acid + L-Glutamate (R01214, EC 2.6.1.42). Catalysed by branched-chain amino acid aminotransferase: HL41_03820.
- L-Isoleucine <=> (S)-3-Methyl-2-oxopentanoic acid. L-Isoleucine + 2-Oxoglutarate <=> (S)-3-Methyl-2-oxopentanoic acid + L-Glutamate (R02199, EC 2.6.1.42). Catalysed by branched-chain amino acid aminotransferase: HL41_03820.
